Transport, Outer Membrane Porin in Mannheimia haemolytica M42548
Subsystem of EMBL GEMs Mannheimia haemolytica M42548, a genome-scale metabolic model of Mannheimia haemolytica M42548. It holds 74 reactions and 5 genes.
The model file names no subsystems; reactions are grouped by the subsystem or pathway that their identifiers have in BiGG, VMH, KEGG or MetaCyc, so a group may be only a fragment of its pathway.

1. 23cAMP transport via diffusion (extracellular to periplasm) (23CAMPtex)
   2',3'-Cyclic AMP [extracellular space] ⇌ 2',3'-Cyclic AMP [periplasm]

2. 23cCMP transport via diffusion (extracellular to periplasm) (23CCMPtex)
   2',3'-Cyclic CMP [extracellular space] ⇌ 2',3'-Cyclic CMP [periplasm]

3. 23cGMP transport via diffusion (extracellular to periplasm) (23CGMPtex)
   2',3'-Cyclic GMP [extracellular space] ⇌ 2',3'-Cyclic GMP [periplasm]

4. 23cUMP transport via diffusion (extracellular to periplasm) (23CUMPtex)
   2',3'-Cyclic UMP [extracellular space] ⇌ 2',3'-Cyclic UMP [periplasm]

5. N-acetyl-D-galactosamine 1-phosphate transport via diffusion (extracellular to periplasm) (ACGAL1Ptex)
   N-Acetyl-D-galactosamine 1-phosphate [extracellular space] ⇌ N-Acetyl-D-galactosamine 1-phosphate [periplasm]

6. Adenine transport via diffusion (extracellular to periplasm) (ADEtex)
   Adenine [extracellular space] ⇌ Adenine [periplasm]

7. L-alanine transport via diffusion (extracellular to periplasm) (ALAtex)
   L-Alanine [extracellular space] ⇌ L-Alanine [periplasm]

8. AMP transport via diffusion (extracellular to periplasm) (AMPtex)
   AMP [extracellular space] ⇌ AMP [periplasm]

9. L-ascorbate transport via diffusion (extracellular to periplasm) (ASCBtex)
   L-Ascorbate [extracellular space] ⇌ L-Ascorbate [periplasm]

10. L-asparagine transport via diffusion (extracellular to periplasm) (ASNtex)
   L-Asparagine [extracellular space] ⇌ L-Asparagine [periplasm]

11. Calcium (Ca+2) transport via diffusion (extracellular to periplasm) (CA2tex), EC 3.6.3.8
   Calcium [extracellular space] ⇌ Calcium [periplasm]

12. L-Cysteinylglycine transport via diffusion (extracellular to periplasm) (CGLYtex)
   Cys-Gly [extracellular space] ⇌ Cys-Gly [periplasm]

13. Chitobiose transport via diffusion (extracellular to periplasm) (CHTBStex)
   N,N'-diacetylchitobiose [extracellular space] ⇌ N,N'-diacetylchitobiose [periplasm]

14. CMP transport via diffusion (extracellular to periplasm) (CMPtex)
   CMP [extracellular space] ⇌ CMP [periplasm]

15. Copper (Cu+1) transport via diffusion (extracellular to periplasm) (CUtex)
   Cu+ [extracellular space] ⇌ Cu+ [periplasm]

16. L-cysteine transport via diffusion (extracellular to periplasm) (CYStex)
   L-Cysteine [extracellular space] ⇌ L-Cysteine [periplasm]

17. D-Alanine transport via diffusion (extracellular to periplasm) (DALAtex)
   D-Alanine [extracellular space] ⇌ D-Alanine [periplasm]

18. DAMP transport via diffusion (extracellular to periplasm) (DAMPtex)
   DAMP [extracellular space] ⇌ DAMP [periplasm]

19. D-arabinose transport via diffusion (extracellular to periplasm) (DARBtex)
   D Arabinose [extracellular space] ⇌ D Arabinose [periplasm]
   Genes: CKG22_RS14005 [WP_006249754_1]

20. Decanoate transport via diffusion (extracellular to periplasm) (DCAtex)
   Decanoate (n-C10:0) [extracellular space] ⇌ Decanoate (n-C10:0) [periplasm]

21. DCMP transport via diffusion (extracellular to periplasm) (DCMPtex)
   DCMP [extracellular space] ⇌ DCMP [periplasm]

22. DGMP transport via diffusion (extracellular to periplasm) (DGMPtex)
   DGMP [extracellular space] ⇌ DGMP [periplasm]

23. Deoxyguanosine transport via diffusion (extracellular to periplasm) (DGSNtex)
   Deoxyguanosine [extracellular space] ⇌ Deoxyguanosine [periplasm]

24. DIMP transport via diffusion (extracellular to periplasm) (DIMPtex)
   DIMP [extracellular space] ⇌ DIMP [periplasm]

25. Deoxyinosine transport via diffusion (extracellular to periplasm) (DINStex)
   Deoxyinosine [extracellular space] ⇌ Deoxyinosine [periplasm]

26. DTMP transport via diffusion (extracellular to periplasm) (DTMPtex)
   DTMP [extracellular space] ⇌ DTMP [periplasm]

27. DUMP transport via diffusion (extracellular to periplasm) (DUMPtex)
   DUMP [extracellular space] ⇌ DUMP [periplasm]

28. Ethanolamine transport via diffusion (extracellular) (ETHAtex)
   Ethanolamine [extracellular space] ⇌ Ethanolamine [periplasm]

29. Ferrioxamine B transport via diffusion extracellular to periplasm (FEROXBtex)
   Ferrioxamine-B [extracellular space] ⇌ Ferrioxamine-B [periplasm]

30. D-fructuronate transport via diffusion (extracellular) (FRUURtex)
   D-Fructuronate [extracellular space] ⇌ D-Fructuronate [periplasm]

31. Fumarate transport via diffusion (extracellular to periplasm) (FUMtex)
   Fumarate [extracellular space] ⇌ Fumarate [periplasm]

32. Glycero-3-phosphocholine transport via diffusion (extracellular to periplasm) (G3PCtex)
   Sn-Glycero-3-phosphocholine [extracellular space] ⇌ Sn-Glycero-3-phosphocholine [periplasm]

33. Glycero-3-phosphoethanolamine transport via diffusion (extracellular to periplasm) (G3PEtex)
   Sn-Glycero-3-phosphoethanolamine [extracellular space] ⇌ Sn-Glycero-3-phosphoethanolamine [periplasm]

34. Glycero-3-phospho-1-inositol transport via diffusion (extracellular to periplasm) (G3PItex)
   Sn-Glycero-3-phospho-1-inositol [extracellular space] ⇌ Sn-Glycero-3-phospho-1-inositol [periplasm]

35. Glycerophosphserine transport via diffusion (extracellular to periplasm) (G3PStex)
   Glycerophosphoserine [extracellular space] ⇌ Glycerophosphoserine [periplasm]

36. Glucose transport via diffusion (extracellular to periplasm) (GLCtex)
   D-Glucose [extracellular space] ⇌ D-Glucose [periplasm]
   Genes: WP_006248001.1

37. D-glucuronate 1-phosphate transport via diffusion (extracellular to periplasm) (GLCUR1Ptex)
   D-Glucuronate 1-phosphate [extracellular space] ⇌ D-Glucuronate 1-phosphate [periplasm]

38. L-glutamine transport via diffusion (extracellular to periplasm) (GLNtex)
   L-Glutamine [extracellular space] ⇌ L-Glutamine [periplasm]

39. Glycine transport via diffusion (extracellular to periplasm) (GLYtex)
   Glycine [extracellular space] ⇌ Glycine [periplasm]

40. GMP transport via diffusion (extracellular to periplasm) (GMPtex)
   GMP [extracellular space] ⇌ GMP [periplasm]

41. Guanosine transport via diffusion (extracellular to periplasm) (GSNtex)
   Guanosine [extracellular space] ⇌ Guanosine [periplasm]

42. H2O transport via diffusion (extracellular to periplasm) (H2Otex)
   H2O [extracellular space] ⇌ H2O [periplasm]
   Genes: ompA [WP_006253600_1] or CKG22_RS06340 [WP_031192872_1] (can also be spontaneous)

43. L-idonate transport via diffusion (extracellular to periplasm) (IDONtex)
   L-Idonate [extracellular space] ⇌ L-Idonate [periplasm]

44. IMP transport via diffusion (extracellular to periplasm) (IMPtex)
   IMP [extracellular space] ⇌ IMP [periplasm]

45. Indole transport via diffusion (extracellular to periplasm) (INDOLEtex)
   Indole [extracellular space] ⇌ Indole [periplasm]

46. L-alanyl-L-glutamate transport via diffusion (extracellular to periplasm) (LALALGLUtex)
   L-alanine-L-glutamate [extracellular space] ⇌ L-alanine-L-glutamate [periplasm]

47. Malate transport via diffusion (extracellular to periplasm) (MALtex)
   L-Malate [extracellular space] ⇌ L-Malate [periplasm]

48. Melibiose transport via diffusion (extracellular to periplasm) (MELIBtex)
   Melibiose [extracellular space] ⇌ Melibiose [periplasm]

49. Magnesium (Mg+2) transport via diffusion (extracellular to periplasm) (MG2tex)
   Magnesium [extracellular space] ⇌ Magnesium [periplasm]

50. Molybdate transport via diffusion (extracellular to periplasm) (MOBDtex)
   Molybdate [extracellular space] ⇌ Molybdate [periplasm]

51. Ammonia transport via diffusion (extracellular to periplasm) (NH4tex)
   Ammonium [extracellular space] ⇌ Ammonium [periplasm]
   Genes: none (spontaneous)

52. Nitrate transport via diffusion (extracellular to periplasm) (NO3tex)
   Nitrate [extracellular space] ⇌ Nitrate [periplasm]

53. Octanoate transport via diffusion (extracellular to periplasm) (OCTAtex)
   Octanoate (n-C8:0) [extracellular space] ⇌ Octanoate (n-C8:0) [periplasm]

54. Phosphate transport via diffusion (extracellular to periplasm) (PItex)
   Phosphate [extracellular space] ⇌ Phosphate [periplasm]

55. Pantothenate transport via diffusion (extracellular to periplasm) (PNTOtex)
   (R)-Pantothenate [extracellular space] ⇌ (R)-Pantothenate [periplasm]

56. Propionate transport via diffusion (PPAtex)
   Propionate (n-C3:0) [extracellular space] ⇌ Propionate (n-C3:0) [periplasm]

57. L-Prolinylglycine transport via diffusion (extracellular to periplasm) (PROGLYtex)
   L-Prolinylglycine [extracellular space] ⇌ L-Prolinylglycine [periplasm]

58. L-proline transport via diffusion (extracellular to periplasm) (PROtex)
   L-Proline [extracellular space] ⇌ L-Proline [periplasm]

59. Pyridoxamine transport via diffusion (extracellular) (PYDAMtex)
   Pyridoxamine [extracellular space] ⇌ Pyridoxamine [periplasm]

60. Ribose 5-phosphate transport via diffusion (extracellular to periplasm) (R5Ptex)
   Alpha-D-Ribose 5-phosphate [extracellular space] ⇌ Alpha-D-Ribose 5-phosphate [periplasm]

61. Raffinose transport transport via diffusion extracellular to periplasm (RAFFtex)
   Raffinose [extracellular space] ⇌ Raffinose [periplasm]
   Genes: CKG22_RS14005 [WP_006249754_1]

62. Sulfate transport via diffusion (extracellular to periplasm) (SO4tex)
   Sulfate [extracellular space] ⇌ Sulfate [periplasm]

63. Sucrose transport transport via diffusion (extracellular to periplasm) (SUCRtex)
   Sucrose [extracellular space] ⇌ Sucrose [periplasm]

64. Sucrose transport via permease (SUCtpp)
   Sucrose [periplasm] → Sucrose [cytosol]
   Genes: CKG22_RS07015 [WP_006252310_1]

65. UDP-N-acetyl-D-glucosamine transport via diffusion (extracellular to periplasm) (UACGAMtex)
   UDP-N-acetyl-D-glucosamine [extracellular space] ⇌ UDP-N-acetyl-D-glucosamine [periplasm]

66. UDP-N-acetyl-D-galactosamine transport via diffusion (extracellular to periplasm) (UDPACGALtex)
   UDP-N-acetyl-D-galactosamine [extracellular space] ⇌ UDP-N-acetyl-D-galactosamine [periplasm]

67. UDPgalactose transport via diffusion (extracellular to periplasm) (UDPGALtex)
   UDPgalactose [extracellular space] ⇌ UDPgalactose [periplasm]

68. UDP-D-glucuronate transport via diffusion (extracellular to periplasm) (UDPGLCURtex)
   UDP-D-glucuronate [extracellular space] ⇌ UDP-D-glucuronate [periplasm]

69. UDPglucose transport via diffusion (extracellular to periplasm) (UDPGtex)
   UDPglucose [extracellular space] ⇌ UDPglucose [periplasm]

70. XMP transport via diffusion (extracellular to periplasm) (XMPtex)
   Xanthosine 5'-phosphate [extracellular space] ⇌ Xanthosine 5'-phosphate [periplasm]

71. Xanthosine transport via diffusion (extracellular to periplasm) (XTSNtex)
   Xanthosine [extracellular space] ⇌ Xanthosine [periplasm]

72. D-xylose transport via diffusion (extracellular to periplasm) (XYLtex)
   D-Xylose [extracellular space] ⇌ D-Xylose [periplasm]

73. L-xylulose transport via diffusion (extracellular to periplasm) (XYLUtex)
   L-Xylulose [extracellular space] ⇌ L-Xylulose [periplasm]

74. Zinc (Zn+2) transport via diffusion (extracellular to periplasm) (Zn2tex)
   Zinc [extracellular space] ⇌ Zinc [periplasm]